CTP biosynthesis via de novo pathway in Trypanosoma cruzi strain CL Brener

Class: Pyrimidine metabolism. Proteins placed by automatic annotation (unreviewed entries).

Sub-pathway: CTP from UDP
Step 2 of 2: CTP synthase (glutamine hydrolyzing) (EC 6.3.4.2). Genes: Tc00.1047053508993.10 (Q4CP83), Tc00.1047053506479.130 (Q4DI98)
  UTP + L-glutamine + ATP + H2O = CTP + L-glutamate + ADP + phosphate + 2 H(+) [RHEA:26426]
